Organism: Phyllostachys edulis
Source: MapMan bin assignment (PLAZA 5.0)

Genes assigned to this bin (1):
- PH02Gene21275

MapMan bin: Nucleotide metabolism > deoxynucleotides > salvage pathway > thymidine kinase (TK1)
Identifier: 6.3.2.1
Parent bin: Nucleotide metabolism > deoxynucleotides > salvage pathway
